RNA processing > pre-RNA splicing > spliceosome-associated non-snRNP MOS4-associated complex (MAC)
Lotus japonicus, MapMan bin assignment (MapMan store resource 543)

Identifier: 16.1.3
Parent bin: RNA processing > pre-RNA splicing
Child terms with annotated genes: RNA processing > pre-RNA splicing > spliceosome-associated non-snRNP MOS4-associated complex (MAC) > core components (5); RNA processing > pre-RNA splicing > spliceosome-associated non-snRNP MOS4-associated complex (MAC) > associated components (16); RNA processing > pre-RNA splicing > spliceosome-associated non-snRNP MOS4-associated complex (MAC) > recruitment to spliceosome (1)

RNA processing > pre-RNA splicing > spliceosome-associated non-snRNP MOS4-associated complex (MAC) > core components (5):
- lotjagi1g1v0784800
- lotjagi4g1v0462000
- lotjagi5g1v0208700
- lotjagi6g1v0008600
- lotjagi6g1v0250800

RNA processing > pre-RNA splicing > spliceosome-associated non-snRNP MOS4-associated complex (MAC) > associated components (16):
- lotjagi5g1v0348600
- lotjagi6g1v0192500
- lotjagi3g1v0529900
- lotjagi1g1v0041400
- lotjagi3g1v0043900
- lotjagi5g1v0049100
- lotjagi4g1v0371200
- lotjagi6g1v0338100
- lotjagi4g1v0203400
- lotjagi1g1v0723300
- lotjagi2g1v0024500
- lotjagi3g1v0383500
- lotjagi3g1v0549500
- lotjagi5g1v0161000
- lotjagi2g1v0021800
- lotjagi1g1v0275500

RNA processing > pre-RNA splicing > spliceosome-associated non-snRNP MOS4-associated complex (MAC) > recruitment to spliceosome (1):
- lotjagi1g1v0392200
